Protoporphyrin-IX biosynthesis in Micromonospora orduensis

Class: Porphyrin-containing compound metabolism. Proteins placed by automatic annotation (unreviewed entries).

Sub-pathway: 5-aminolevulinate from L-glutamyl-tRNA(Glu)
Step 1 of 2: glutamyl-tRNA reductase (EC 1.2.1.70). Genes: hemA (FHG89_25105, A0A5C4QD60)
  (S)-4-amino-5-oxopentanoate + tRNA(Glu) + NADP(+) = L-glutamyl-tRNA(Glu) + NADPH + H(+) [RHEA:12344]
Step 2 of 2: glutamate-1-semialdehyde 2,1-aminomutase (EC 5.4.3.8). Genes: hemL (FHG89_26375, A0A5C4QC45)
  (S)-4-amino-5-oxopentanoate = 5-aminolevulinate [RHEA:14265]

Sub-pathway: coproporphyrinogen-III from 5-aminolevulinate
Step 1 of 4: porphobilinogen synthase (EC 4.2.1.24). Genes: hemB (FHG89_25090, A0A5C4QFX1)
  2 5-aminolevulinate = porphobilinogen + 2 H2O + H(+) [RHEA:24064]
Step 4 of 4: uroporphyrinogen decarboxylase (EC 4.1.1.37). Genes: hemE (FHG89_21570, A0A5C4QHQ2)
  uroporphyrinogen III + 4 H(+) = coproporphyrinogen III + 4 CO2 [RHEA:19865]
